Organism: Rodentibacter mrazii. Proteins placed by automatic annotation (unreviewed entries).

Sub-pathway: L-threonine from L-aspartate
Step 1 of 5: aspartate kinase (EC 2.7.2.4). Genes: BKK47_08420 (A0A1V3IDX0)
  L-aspartate + ATP = 4-phospho-L-aspartate + ADP [RHEA:23776]
Step 1 of 5: aspartate kinase (EC 2.7.2.4); homoserine dehydrogenase (EC 1.1.1.3). Genes: BKK47_07115 (A0A1V3IFI6)
  L-aspartate + ATP = 4-phospho-L-aspartate + ADP [RHEA:23776]
  L-homoserine + NAD(+) = L-aspartate 4-semialdehyde + NADH + H(+) [RHEA:15757]
  L-homoserine + NADP(+) = L-aspartate 4-semialdehyde + NADPH + H(+) [RHEA:15761]
Step 2 of 5: aspartate-semialdehyde dehydrogenase (EC 1.2.1.11). Genes: asd (BKK47_00845, A0A1V3IKD2)
  L-aspartate 4-semialdehyde + phosphate + NADP(+) = 4-phospho-L-aspartate + NADPH + H(+) [RHEA:24284]
Step 4 of 5: homoserine kinase (EC 2.7.1.39). Genes: thrB (BKK47_07120, A0A1V3IFM3)
  L-homoserine + ATP = O-phospho-L-homoserine + ADP + H(+) [RHEA:13985]
Step 5 of 5: threonine synthase (EC 4.2.3.1). Genes: BKK47_07125 (A0A1V3IEN7)
  O-phospho-L-homoserine + H2O = L-threonine + phosphate [RHEA:10840]

Pathway: L-threonine biosynthesis (amino-acid biosynthesis) in Rodentibacter mrazii.
